flavonoid biosynthesis

Organism: Camptotheca acuminata
Source: CacuminataCyc enzyme list, placed on PMN pathways by enzyme name (computationally predicted pathway/genome database)

Identifier: PWY1F-FLAVSYN
Synonyms: flavonoid biosynthesis
Pathway class: Flavonoid Biosynthesis
Linked pathways: 4-coumarate -> phenylpropanoid biosynthesis, initial reactions; (+)-dihydrokaempferol -> flavonol biosynthesis -> leucopelargonidin and leucocyanidin biosynthesis
Evidence in the reference record: experimental
References: PMID 10536025

Summary (from the reference record of this pathway):
Flavonoids are secondary metabolites formed from phenylpropanoid and fatty acid derivatives and have important functions, acting as UV-B protectors [PMID 11724379], attractors of pollinators and seed dispersers, insect feeding attractors, anti-feedants, signal molecules in legume-rhizobium bacteria interactions [PMID 3738520], and fungicides. Flavonoids have also received a lot of attention due to their effect of human health. In some plant species, flavonoids are required for fertility, but this is not the case in Arabidopsis [PMID 8672888]. Biosynthesis is thought to occur in the cytoplasm through enzymes that are associated with the endoplasmatic reticulum membranes [PMID 3321063] where the enzymes form a large, macromolecular complex [PMID 10536025]. The structure of the major flavonoids in Arabidopsis have recently been described [PMID 10514319]. Under greenhouse conditions, only kaempferol glycosides accumulate in Arabidopsis. With higher UV exposure, quercetin metabolites can be detected as well [PMID 10514319]. Most flavonoids accumulate in the vacuole, the cuticular wax and in the cell wall [PMID 10975502]. Flavonoids constitute a relatively diverse family of aromatic molecules that are derived from Phenylalanine and malonyl-coenzyme A (CoA; via the fatty acidic pathway). [PMID 11402179] There are six major subgroups found in most higher plants: the chalcones, flavones, flavonols, flavandiols, anthocyanins, and condensed tannins (proanthocyanidins); a seventh group, the aurones, are not ubiquitos. Isoflavonoids are found mostly in legumes but also in a small number of non-legume plants and another specialized form of flavonoids, the phlobaphenes (monomers: 3-deoxyanthocyanins), have been detected in only a few species so far. Stilbenes, closely related to flavonoids, are synthesized by yet another group of unrelated species.

Reaction steps:
1. 4-coumarate + coenzyme A + ATP => (E)-4-coumaroyl-CoA + AMP + diphosphate (EC 6.2.1.12; 4-COUMARATE--COA-LIGASE-RXN)
   enzyme: 4-coumarate--CoA ligase, encoded by CACGENE07931, CACGENE12269, CACGENE18339, CACGENE02404, CACGENE04011
2. 3 H+ + (E)-4-coumaroyl-CoA + 3 malonyl-CoA => naringenin chalcone + 3 CO2 + 4 coenzyme A (EC 2.3.1.74; NARINGENIN-CHALCONE-SYNTHASE-RXN)
   enzyme: naringenin-chalcone synthase, encoded by CACGENE02732, CACGENE24247
3. naringenin chalcone => (2S)-naringenin (EC 5.5.1.6; APIGNAR-RXN)
   enzyme: Chalcone isomerase, encoded by CACGENE10827, CACGENE27573, CACGENE14323, CACGENE18810, CACGENE19733, CACGENE25379
4. (2S)-naringenin + 2-oxoglutarate + dioxygen => (+)-dihydrokaempferol + succinate + CO2 (EC 1.14.11.9; NARINGENIN-3-DIOXYGENASE-RXN)
   no enzyme is linked to this step in the database
5. 4 H+ + (E)-4-coumaroyl-CoA + 3 malonyl-CoA + NADPH => isoliquiritigenin + 4 coenzyme A + 3 CO2 + NADP+ + H2O (EC 2.3.1.170; RXN-3142)
   no enzyme is linked to this step in the database
   follows step 1

Genes (13): CACGENE07931, CACGENE12269, CACGENE18339, CACGENE02404, CACGENE04011, CACGENE02732, CACGENE24247, CACGENE10827, CACGENE27573, CACGENE14323, CACGENE18810, CACGENE19733, CACGENE25379
